MUSK
Organism: Homo sapiens

Predicted complexes listed under this subunit:
MUSK, SUSD2, ADAM30 [hu.MAP3]
MUSK, ADAM30 [hu.MAP2, hu.MAP3]